Pathway: Terpenoid backbone biosynthesis - Pedobacter roseus
KEGG pathway proe00900
Organism: Pedobacter roseus (Prokaryotes > Bacteria > Bacteroidota > Pedobacter)
Projected from a reference pathway through KEGG orthologs, so not all of it need apply to this organism.
Class: Metabolism > Metabolism of terpenoids and polyketides

Terpenoids, also known as isoprenoids, are a large class of natural products consisting of isoprene (C5) units. There are two biosynthetic pathways, the mevalonate pathway and the non-mevalonate pathway or the MEP/DOXP pathway, for the terpenoid building blocks: isopentenyl diphosphate (IPP) and dimethylallyl diphosphate (DMAPP). The action of prenyltransferases then generates higher-order building blocks: geranyl diphosphate (GPP), farsenyl diphosphate (FPP), and geranylgeranyl diphosphate (GGPP), which are the precursors of monoterpenoids (C10), sesquiterpenoids (C15), and diterpenoids (C20), respectively. Condensation of these building blocks gives rise to the precursors of sterols (C30) and carotenoids (C40). The MEP/DOXP pathway is absent in higher animals and fungi, but in green plants the MEP/DOXP and mevalonate pathways co-exist in separate cellular compartments. The MEP/DOXP pathway, operating in the plastids, is responsible for the formation of essential oil monoterpenes and linalyl acetate, some sesquiterpenes, diterpenes, and carotenoids and phytol. The mevalonate pathway, operating in the cytosol, gives rise to triterpenes, sterols, and most sesquiterpenes.

[C5 isoprenoid biosynthesis, non-mevalonate pathway (module M00096, complete in this genome)]
1) D-Glyceraldehyde 3-phosphate + Pyruvate <=> 1-Deoxy-D-xylulose 5-phosphate. Pyruvate + D-Glyceraldehyde 3-phosphate <=> 1-Deoxy-D-xylulose 5-phosphate + CO2 (R05636, EC 2.2.1.7). Catalysed by 1-deoxy-D-xylulose-5-phosphate synthase: H9L23_20405.
2) 1-Deoxy-D-xylulose 5-phosphate => 2-C-Methyl-D-erythritol 4-phosphate. 2-C-Methyl-D-erythritol 4-phosphate + NADP+ <=> 1-Deoxy-D-xylulose 5-phosphate + NADPH + H+ (R05688, EC 1.1.1.267). Catalysed by 1-deoxy-D-xylulose-5-phosphate reductoisomerase: H9L23_04715.
3) 2-C-Methyl-D-erythritol 4-phosphate => 4-(Cytidine 5'-diphospho)-2-C-methyl-D-erythritol. 2-C-Methyl-D-erythritol 4-phosphate + CTP <=> 4-(Cytidine 5'-diphospho)-2-C-methyl-D-erythritol + Diphosphate (R05633, EC 2.7.7.60). Catalysed by 2-C-methyl-D-erythritol 4-phosphate cytidylyltransferase: H9L23_08615.
4) 4-(Cytidine 5'-diphospho)-2-C-methyl-D-erythritol => 2-Phospho-4-(cytidine 5'-diphospho)-2-C-methyl-D-erythritol. 4-(Cytidine 5'-diphospho)-2-C-methyl-D-erythritol + ATP <=> 2-Phospho-4-(cytidine 5'-diphospho)-2-C-methyl-D-erythritol + ADP (R05634, EC 2.7.1.148). Catalysed by 4-diphosphocytidyl-2-C-methyl-D-erythritol kinase: H9L23_14285.
5) 2-Phospho-4-(cytidine 5'-diphospho)-2-C-methyl-D-erythritol => 2-C-Methyl-D-erythritol 2,4-cyclodiphosphate. 2-Phospho-4-(cytidine 5'-diphospho)-2-C-methyl-D-erythritol <=> 2-C-Methyl-D-erythritol 2,4-cyclodiphosphate + CMP (R05637, EC 4.6.1.12). Catalysed by 2-C-methyl-D-erythritol 2,4-cyclodiphosphate synthase: H9L23_24690.
6) 2-C-Methyl-D-erythritol 2,4-cyclodiphosphate => 1-Hydroxy-2-methyl-2-butenyl 4-diphosphate. 2-C-Methyl-D-erythritol 2,4-cyclodiphosphate + 2 Reduced ferredoxin <=> 1-Hydroxy-2-methyl-2-butenyl 4-diphosphate + H2O + 2 Oxidized ferredoxin (R08689, EC 1.17.7.1). Catalysed by (E)-4-hydroxy-3-methylbut-2-enyl-diphosphate synthase: ispG (H9L23_17285). Alternatively: 1-Hydroxy-2-methyl-2-butenyl 4-diphosphate + H2O + Oxidized flavodoxin <=> 2-C-Methyl-D-erythritol 2,4-cyclodiphosphate + Reduced flavodoxin (R10859, EC 1.17.7.3). Catalysed by (E)-4-hydroxy-3-methylbut-2-enyl-diphosphate synthase: ispG.
7) 1-Hydroxy-2-methyl-2-butenyl 4-diphosphate => Isopentenyl diphosphate. 1-Hydroxy-2-methyl-2-butenyl 4-diphosphate + 2 Reduced ferredoxin + 2 H+ <=> Isopentenyl diphosphate + 2 Oxidized ferredoxin + H2O (R05884, EC 1.17.7.4). Catalysed by 4-hydroxy-3-methylbut-2-en-1-yl diphosphate reductase: H9L23_26340.
8) Isopentenyl diphosphate <=> Dimethylallyl diphosphate (R01123, EC 5.3.3.2). Catalysed by isopentenyl-diphosphate Delta-isomerase: idi (H9L23_08820).

[C10-C20 isoprenoid biosynthesis, bacteria (module M00364, complete in this genome)]
1) Dimethylallyl diphosphate + Isopentenyl diphosphate => Geranyl diphosphate. Dimethylallyl diphosphate + Isopentenyl diphosphate <=> Diphosphate + Geranyl diphosphate (R01658, EC 2.5.1.1). Catalysed by geranylgeranyl diphosphate synthase, type II: H9L23_12800.
2) Geranyl diphosphate + Isopentenyl diphosphate => trans,trans-Farnesyl diphosphate. Geranyl diphosphate + Isopentenyl diphosphate <=> Diphosphate + trans,trans-Farnesyl diphosphate (R02003, EC 2.5.1.10). Catalysed by geranylgeranyl diphosphate synthase, type II: H9L23_12800.
3) trans,trans-Farnesyl diphosphate + Isopentenyl diphosphate => Geranylgeranyl diphosphate. trans,trans-Farnesyl diphosphate + Isopentenyl diphosphate <=> Diphosphate + Geranylgeranyl diphosphate (R02061, EC 2.5.1.29). Catalysed by geranylgeranyl diphosphate synthase, type II: H9L23_12800.

[Further reactions]
- Acetyl-CoA <=> Acetoacetyl-CoA. 2 Acetyl-CoA <=> CoA + Acetoacetyl-CoA (R00238, EC 2.3.1.9). Catalysed by acetyl-CoA C-acetyltransferase: H9L23_07495.
- trans-Anhydromevalonate 5-phosphate => Isopentenyl phosphate. trans-Anhydromevalonate 5-phosphate <=> Isopentenyl phosphate + CO2 (R12895, EC 4.1.1.126). Catalysed by flavin prenyltransferase: H9L23_07215.
- 1-Hydroxy-2-methyl-2-butenyl 4-diphosphate => Dimethylallyl diphosphate. Dimethylallyl diphosphate + 2 Oxidized ferredoxin + H2O <=> 1-Hydroxy-2-methyl-2-butenyl 4-diphosphate + 2 Reduced ferredoxin + 2 H+ (R08210, EC 1.17.7.4). Catalysed by 4-hydroxy-3-methylbut-2-en-1-yl diphosphate reductase: H9L23_26340.
- trans,trans-Farnesyl diphosphate => di-trans,poly-cis-Undecaprenyl diphosphate. trans,trans-Farnesyl diphosphate + 8 Isopentenyl diphosphate <=> di-trans,poly-cis-Undecaprenyl diphosphate + 8 Diphosphate (R06447, EC 2.5.1.31). Catalysed by undecaprenyl diphosphate synthase: H9L23_16270.
- trans,trans-Farnesyl diphosphate => all-trans-Octaprenyl diphosphate. trans,trans-Farnesyl diphosphate + 5 Isopentenyl diphosphate <=> all-trans-Octaprenyl diphosphate + 5 Diphosphate (R09248, EC 2.5.1.90). Catalysed by octaprenyl-diphosphate synthase: H9L23_26060.

[Compounds on the reference map, across all species]
Pyruvate; Acetyl-CoA; D-Glyceraldehyde 3-phosphate; Isopentenyl diphosphate; Dimethylallyl diphosphate; Acetoacetyl-CoA; Geranyl diphosphate; Geranylgeranyl diphosphate; (S)-3-Hydroxy-3-methylglutaryl-CoA; (R)-Mevalonate; trans,trans-Farnesyl diphosphate; (R)-5-Phosphomevalonate; (2E,6E)-Farnesol; (R)-5-Diphosphomevalonate; all-trans-Hexaprenyl diphosphate; cis-1,4-Polyisoprene; 2-trans,6-trans-Farnesal; all-trans-Nonaprenyl diphosphate; all-trans-Octaprenyl diphosphate; all-trans-Heptaprenyl diphosphate; Protein C-terminal S-farnesyl-L-cysteine; di-trans,poly-cis-Undecaprenyl diphosphate; Protein C-terminal S-farnesyl-L-cysteine methyl ester; Phytyl diphosphate; ditrans,polycis-Polyprenyl diphosphate; Polyprenol; 2-C-Methyl-D-erythritol 4-phosphate; 4-(Cytidine 5'-diphospho)-2-C-methyl-D-erythritol; 2-Phospho-4-(cytidine 5'-diphospho)-2-C-methyl-D-erythritol; 1-Deoxy-D-xylulose 5-phosphate; 2-C-Methyl-D-erythritol 2,4-cyclodiphosphate; 1-Hydroxy-2-methyl-2-butenyl 4-diphosphate; Isoprene; 2-cis,6-trans-Farnesyl diphosphate; all-trans-Decaprenyl diphosphate; trans,octacis-Decaprenyl diphosphate; Farnesylcysteine; 2-cis,6-cis-Farnesyl diphosphate; tritrans,heptacis-Undecaprenyl diphosphate; trans,polycis-Polyprenyl diphosphate; S-Farnesyl protein; trans,trans-Farnesyl phosphate; Isopentenyl phosphate; (R)-Mevalonate 3-phosphate; (R)-Mevalonate 3,5-bisphosphate; trans-Anhydromevalonate 5-phosphate

[Modules complete in this genome]
- C10-C20 isoprenoid biosynthesis, bacteria (M00364)
- C5 isoprenoid biosynthesis, non-mevalonate pathway (M00096)

[Related pathways]
- Glycolysis / Gluconeogenesis; Ubiquinone and other terpenoid-quinone biosynthesis; Cysteine and methionine metabolism; Carotenoid biosynthesis
